Organism: Saccharum spontaneum
Source: MapMan bin assignment (PLAZA 5.0)

Genes assigned to this bin (3):
- Sspon.02G0030510-1A
- Sspon.02G0030510-2C
- Sspon.02G0030510-3D

MapMan bin: Coenzyme metabolism > pyridoxalphosphate biosynthesis > salvage biosynthetic pathway > pyridoxal kinase (SNO1/SOS4)
Identifier: 7.7.2.1
Parent bin: Coenzyme metabolism > pyridoxalphosphate biosynthesis > salvage biosynthetic pathway
